Path2Models BMID000000142071: Folate biosynthesis
Organism: Cyanobacterium stanieri (strain ATCC 29140 / PCC 7202)
19 reactions and 15 genes.
The model assigns no subsystems; reactions are grouped by the KEGG pathway of their KEGG reaction, so a group may be only a fragment of its pathway. Arrows are two-way because the pipeline did not curate directions.

1. chorismate:L-glutamine aminotransferase, EC 2.6.1.85
   chorismate(2-) + L-glutamine zwitterion ⇌ 4-amino-4-deoxychorismate(1-) + L-glutamate  (intracellular)
   Genes: Cyast_0346

2. 4-amino-4-deoxychorismate pyruvate-lyase, EC 4.1.3.38
   H(+) + pyruvate + 4-aminobenzoate ⇌ 4-amino-4-deoxychorismate(1-)  (intracellular)
   Genes: Cyast_2583

3. Tetrahydrofolyl-[Glu](n):L-glutamate gamma-ligase (ADP-forming), EC 6.3.2.17
   Tetrahydrofolyl-[Glu](n) + ATP + L-glutamate ⇌ Tetrahydrofolyl-[Glu](n) + ADP + phosphate  (intracellular)
   Genes: Cyast_2512

4. Tetrahydrofolate:L-glutamate gamma-ligase (ADP-forming), EC 6.3.2.17
   ATP + (6S)-5,6,7,8-tetrahydrofolate + L-glutamate ⇌ a tetrahydrofolate-glutamate + ADP + phosphate  (intracellular)
   Genes: Cyast_2512

5. 7,8-dihydropteroate:L-glutamate ligase (ADP-forming), EC 6.3.2.12, 6.3.2.17
   H(+) + dihydrofolate(2-) + ADP + phosphate ⇌ ATP + L-glutamate + 7,8-dihydropteroate  (intracellular)
   Genes: Cyast_2512

6. 2-amino-4-hydroxy-6-hydroxymethyl-7,8-dihydropteridine-diphosphate:4-aminobenzoate 2-amino-4-hydroxydihydropteridine-6-methenyltransferase, EC 2.5.1.15
   2-Amino-4-hydroxy-6-hydroxymethyl-7,8-dihydropteridine diphosphate + 4-aminobenzoate ⇌ diphosphate(3-) + 7,8-dihydropteroate  (intracellular)
   Genes: Cyast_1002

7. 2-amino-4-hydroxy-6-hydroxymethyl-7,8-dihydropteridine:4-aminobenzoate 2-amino-4-hydroxydihydropteridine-6-methenyltransferase, EC 2.5.1.15
   H2O + 7,8-dihydropteroate ⇌ 4-aminobenzoate + 2-amino-6-(hydroxymethyl)-7,8-dihydropteridin-4-ol  (intracellular)
   Genes: Cyast_1002

8. ATP:2-amino-4-hydroxy-6-hydroxymethyl-7,8-dihydropteridine 6'-pyrophosphotransferase, EC 2.7.6.3
   H(+) + 2-Amino-4-hydroxy-6-hydroxymethyl-7,8-dihydropteridine diphosphate + AMP ⇌ ATP + 2-amino-6-(hydroxymethyl)-7,8-dihydropteridin-4-ol  (intracellular)
   Genes: Cyast_1342

9. 2-amino-4-hydroxy-6-(D-erythro-1,2,3-trihydroxypropyl)-7,8-dihydropteridine glycolaldehyde-lyase, EC 4.1.2.25
   7,8-dihydroneopterin ⇌ glycolaldehyde + 2-amino-6-(hydroxymethyl)-7,8-dihydropteridin-4-ol  (intracellular)
   Genes: Cyast_2698

10. GTP 8,9-lyase (cyclic pyranopterin monophosphate-forming), EC 4.1.99.18
   H2O + GTP ⇌ diphosphate(3-) + cyclic pyranopterin monophosphate hydrate  (intracellular)
   Genes: Cyast_0293 or Cyast_2006

11. R09395
   cyclic pyranopterin monophosphate hydrate + 2 a sulfur acceptor ⇌ Molybdopterin  (intracellular)
   Genes: Cyast_0538 or Cyast_2619

12. GTP 8,9-hydrolase, EC 3.5.4.16
   H(+) + H2O + GTP ⇌ Formamidopyrimidine nucleoside triphosphate  (intracellular)
   Genes: Cyast_1410 or Cyast_1937

13. formamidopyrimidine nucleoside triphosphate amidohydrolase, EC 3.5.4.16
   H2O + Formamidopyrimidine nucleoside triphosphate ⇌ 2 H(+) + formate + triaminopyrimidine triphosphate  (intracellular)
   Genes: Cyast_1410 or Cyast_1937

14. 2,5-Diaminopyrimidine nucleoside triphosphate mutase, EC 3.5.4.16
   H(+) + triaminopyrimidine triphosphate ⇌ 2,5-Diamino-6-(5'-triphosphoryl-3',4'-trihydroxy-2'-oxopentyl)- amino-4-oxopyrimidine  (intracellular)
   Genes: Cyast_1410 or Cyast_1937

15. 2-Amino-4-hydroxy-6-(erythro-1,2,3-trihydroxypropyl) dihydropteridine triphosphate hydrolase, EC 3.5.4.16
   H(+) + H2O + 7,8-dihydroneopterin 3'-triphosphate(4-) ⇌ 2,5-Diamino-6-(5'-triphosphoryl-3',4'-trihydroxy-2'-oxopentyl)- amino-4-oxopyrimidine  (intracellular)
   Genes: Cyast_1410 or Cyast_1937

16. 7-carboxy-7-carbaguanine:ammonia ligase (ADP-forming), EC 6.3.4.20
   H(+) + H2O + 7-cyano-7-deazaguanine + ADP + phosphate ⇌ NH4(+) + ATP + 7-carboxy-7-deazaguanine  (intracellular)
   Genes: Cyast_2312

17. 7-aminomethyl-7-carbaguanine:NADP+ oxidoreductase, EC 1.7.1.13
   3 H(+) + 7-cyano-7-deazaguanine + 2 NADPH ⇌ 7-ammoniomethyl-7-deazaguanine + 2 NADP(+)  (intracellular)
   Genes: Cyast_2853

18. 2-amino-4-hydroxy-6-(erythro-1,2,3-trihydroxypropyl) dihydropteridine triphosphate lyase, EC 4.2.3.12
   H(+) + triphosphate(4-) + 6-pyruvoyl-5,6,7,8-tetrahydropterin ⇌ H(+) + 7,8-dihydroneopterin 3'-triphosphate(4-)  (intracellular)
   Genes: Cyast_1547

19. 7,8-dihydroneopterin 3'-triphosphate acetaldehyde-lyase (6-carboxy-5,6,7,8-tetrahydropterin and triphosphate-forming), EC 4.1.2.50
   H(+) + H2O + 7,8-dihydroneopterin 3'-triphosphate(4-) ⇌ 2 H(+) + 6-carboxy-5,6,7,8-tetrahydropterin + triphosphate(4-) + acetaldehyde  (intracellular)
   Genes: Cyast_1547